Peptidoglycan biosynthesis in Shewanella aestuarii

Class: Cell wall biogenesis. Proteins placed by automatic annotation (unreviewed entries).

Member: D-alanine--D-alanine ligase (EC 6.3.2.4). Genes: ddl (HBH39_10375, A0A6G9QL41)
  2 D-alanine + ATP = D-alanyl-D-alanine + ADP + phosphate + H(+) [RHEA:11224]
Member: UDP-N-acetylmuramate dehydrogenase (EC 1.3.1.98). Genes: murB (HBH39_00650, A0A6G9QGI1)
  UDP-N-acetyl-alpha-D-muramate + NADP(+) = UDP-N-acetyl-3-O-(1-carboxyvinyl)-alpha-D-glucosamine + NADPH + H(+) [RHEA:12248]
Member: glutamate racemase (EC 5.1.1.3). Genes: murI (HBH39_00605, A0A6G9QG76)
  L-glutamate = D-glutamate [RHEA:12813]
Member: UDP-N-acetylmuramoyl-L-alanine--D-glutamate ligase (EC 6.3.2.9). Genes: murD (HBH39_16275, A0A6G9QMN4)
  UDP-N-acetyl-alpha-D-muramoyl-L-alanine + D-glutamate + ATP = UDP-N-acetyl-alpha-D-muramoyl-L-alanyl-D-glutamate + ADP + phosphate + H(+) [RHEA:16429]
Member: UDP-N-acetylglucosamine 1-carboxyvinyltransferase (EC 2.5.1.7). Genes: murA (HBH39_02550, A0A6G9QI12)
  phosphoenolpyruvate + UDP-N-acetyl-alpha-D-glucosamine = UDP-N-acetyl-3-O-(1-carboxyvinyl)-alpha-D-glucosamine + phosphate [RHEA:18681]
Member: UDP-N-acetylmuramate--L-alanine ligase (EC 6.3.2.8). Genes: murC (HBH39_16260, A0A6G9QPU4)
  UDP-N-acetyl-alpha-D-muramate + L-alanine + ATP = UDP-N-acetyl-alpha-D-muramoyl-L-alanine + ADP + phosphate + H(+) [RHEA:23372]
Member: peptidoglycan glycosyltransferase (EC 2.4.99.28). Genes: mrcB (HBH39_03310, A0A6G9QGK1), HBH39_01460 (A0A6G9QHG7), rodA (HBH39_14045, A0A6G9QLQ8), ftsW (HBH39_16270, A0A6G9QP24)
  [GlcNAc-(1->4)-Mur2Ac(oyl-L-Ala-gamma-D-Glu-L-Lys-D-Ala-D-Ala)](n)-di-trans,octa-cis-undecaprenyl diphosphate + beta-D-GlcNAc-(1->4)-Mur2Ac(oyl-L-Ala-gamma-D-Glu-L-Lys-D-Ala-D-Ala)-di-trans,octa-cis-undecaprenyl diphosphate = [GlcNAc-(1->4)-Mur2Ac(oyl-L-Ala-gamma-D-Glu-L-Lys-D-Ala-D-Ala)](n+1)-di-trans,octa-cis-undecaprenyl diphosphate + di-trans,octa-cis-undecaprenyl diphosphate + H(+) [RHEA:23708]
Member: UDP-N-acetylmuramoyl-tripeptide--D-alanyl-D-alanine ligase (EC 6.3.2.10). Genes: murF (HBH39_16285, A0A6G9QMR2)
  D-alanyl-D-alanine + UDP-N-acetyl-alpha-D-muramoyl-L-alanyl-gamma-D-glutamyl-meso-2,6-diaminopimelate + ATP = UDP-N-acetyl-alpha-D-muramoyl-L-alanyl-gamma-D-glutamyl-meso-2,6-diaminopimeloyl-D-alanyl-D-alanine + ADP + phosphate + H(+) [RHEA:28374]
Member: phospho-N-acetylmuramoyl-pentapeptide-transferase (EC 2.7.8.13). Genes: mraY (HBH39_16280, A0A6G9QP61)
  UDP-N-acetyl-alpha-D-muramoyl-L-alanyl-gamma-D-glutamyl-meso-2,6-diaminopimeloyl-D-alanyl-D-alanine + di-trans,octa-cis-undecaprenyl phosphate = di-trans,octa-cis-undecaprenyl diphospho-N-acetyl-alpha-D-muramoyl-L-alanyl-D-glutamyl-meso-2,6-diaminopimeloyl-D-alanyl-D-alanine + UMP [RHEA:28386]
Member: undecaprenyldiphospho-muramoylpentapeptide beta-N-acetylglucosaminyltransferase (EC 2.4.1.227). Genes: murG (HBH39_16265, A0A6G9QMY4)
  di-trans,octa-cis-undecaprenyl diphospho-N-acetyl-alpha-D-muramoyl-L-alanyl-D-glutamyl-meso-2,6-diaminopimeloyl-D-alanyl-D-alanine + UDP-N-acetyl-alpha-D-glucosamine = di-trans,octa-cis-undecaprenyl diphospho-[N-acetyl-alpha-D-glucosaminyl-(1->4)]-N-acetyl-alpha-D-muramoyl-L-alanyl-D-glutamyl-meso-2,6-diaminopimeloyl-D-alanyl-D-alanine + UDP + H(+) [RHEA:31227]
Other members. Genes: HBH39_03385 (A0A6G9QHW7), HBH39_07035 (A0A6G9QK85), murJ (HBH39_12515, A0A6G9QKZ8), mrdA (HBH39_14040, A0A6G9QN27), ftsI (HBH39_16295, A0A6G9QN66), HBH39_14060 (A0A6G9QNR4), murE (HBH39_16290, A0A6G9QP68)
